Methylglyoxal degradation in Acinetobacter vivianii

Class: Secondary metabolite metabolism. Proteins placed by automatic annotation (unreviewed entries).

Sub-pathway: (R)-lactate from methylglyoxal
Step 1 of 2: lactoylglutathione lyase (EC 4.4.1.5). Genes: F892_02410 (N9Q9R1)
  (R)-S-lactoylglutathione = methylglyoxal + glutathione [RHEA:19069]
Step 2 of 2: hydroxyacylglutathione hydrolase (EC 3.1.2.6). Genes: gloB (F892_01214, N8WB65)
  an S-(2-hydroxyacyl)glutathione + H2O = a 2-hydroxy carboxylate + glutathione + H(+) [RHEA:21864]
